Heme biosynthesis in Eubacterium siraeum DSM 15702

Genome GCA_025150425.1 (Clostridia); 3 of 14 orthologous groups present.

- GlnS, Glutamyl-tRNA synthetase (COG0008; EC 6.1.1.17): NQ549_11695 (UWP25170.1, 549 aa)
  tRNA(Glu) + L-glutamate + ATP = L-glutamyl-tRNA(Glu) + AMP + diphosphate
- HemN, Coproporphyrinogen III oxidase, SAM-dependent (COG0635; EC 1.3.98.3): NQ549_05285 (UWP26257.1, 480 aa), NQ549_06510 (UWP24205.1, 364 aa)
  coproporphyrinogen III + 2 S-adenosyl-L-methionine = protoporphyrinogen IX + 2 5'-deoxyadenosine + 2 L-methionine + 2 CO2
- FldA, Protoporphyrinogen IX dehydrogenase (menaquionone) (COG0716; EC 1.3.5.3): NQ549_05305 (UWP26261.1, 140 aa)
  protoporphyrinogen IX + 3 a quinone = protoporphyrin IX + 3 a quinol
Not found in this genome: HemA (COG0373), HemL (COG0001), HemB (COG0113), HemC (COG0181), HemD (COG1587), HemE (COG0407), HemF (COG0408), HemY (COG1232), HemJ (COG1981), HemH (COG0276), CysG2 (COG1648)
